MapMan bin: DNA damage response > DNA repair polymerase activities > DNA polymerase kappa (POLK)
Species: Saccharum spontaneum
Database: MapMan bin assignment (PLAZA 5.0)
Identifier: 14.2.3
Parent bin: DNA damage response > DNA repair polymerase activities

Genes assigned to this bin (2):
- Sspon.01G0045310-1B
- Sspon.01G0055730-1C
